FAD biosynthesis in Paramagnetospirillum kuznetsovii

Class: Cofactor biosynthesis. Proteins placed by automatic annotation (unreviewed entries).

Sub-pathway: FAD from FMN
Step 1 of 1: FAD synthase (EC 2.7.7.2); riboflavin kinase (EC 2.7.1.26). Genes: CU669_03965 (A0A364P2C0)
  FMN + ATP + H(+) = FAD + diphosphate [RHEA:17237]
  riboflavin + ATP = FMN + ADP + H(+) [RHEA:14357]
